# Streptomycin biosynthesis - Micromonospora cathayae
KEGG pathway mcay00521
Organism: Micromonospora cathayae (Prokaryotes > Bacteria > Actinomycetota > Micromonospora)
Derived from the reference map by orthology, which does not show that the pathway is active here.
Only part of this genome's gene assignments is listed here.
Class: Metabolism > Biosynthesis of other secondary metabolites

Streptomycin is an aminocyclitol-aminoglycoside antibiotic produced by Streptomyces griseus. Streptomycin consists of aminocyclitol (streptidine), 6-deoxyhexose (streptose), and N-methyl-L-glucosamine moieties, which are formed by independent biosynthetic pathways. All of the moieties are derived from D-glucose. The streptidine moiety is synthesized via myo-inositol, which is then oxidized at C-1 and transaminated to give scyllo-inosamine. After phosphorylation, the compound is transamidinated by arginine. The same procedure is repeated at the C-3 position. The streptose moiety is made from D-glucose via a dTDP-glucose pathway. The exact biosynthetic route for the N-methyl-L-glucosamine moiety is unknown, though the biosynthetic gene cluster have been proposed.

Reactions:
  D-Glucose 1-phosphate => dTDP-glucose. dTTP + D-Glucose 1-phosphate <=> Diphosphate + dTDP-glucose (R02328, EC 2.7.7.24). Catalysed by glucose-1-phosphate thymidylyltransferase: rfbA (PVK37_23815).
  D-Glucose 1-phosphate <=> D-Glucose 6-phosphate (R08639, EC 5.4.2.2). Catalysed by phosphoglucomutase: pgm (PVK37_16270).
  D-Glucose => D-Glucose 6-phosphate. ATP + D-Glucose <=> ADP + D-Glucose 6-phosphate (R00299, EC 2.7.1.2). Catalysed by glucokinase: PVK37_28875.
